One subsystem of EMBL GEMs Arcobacter nitrofigilis DSM 7299, a genome-scale metabolic model of Arcobacter nitrofigilis DSM 7299: 4 reactions and 2 genes.
The model file names no subsystems; reactions are grouped by the subsystem or pathway that their identifiers have in BiGG, VMH, KEGG or MetaCyc, so a group may be only a fragment of its pathway.

reaction | equation | compartment | EC | gene rule | PMID
Galactarate dehydratase | D Galactarate => H2O + 5 Dehydro 4 deoxy D glucarate | cytosol | 4.2.1.42 | WP_013134840.1 | -
5 dehydro 4 deoxyglucarate aldolase | 5 Dehydro 4 deoxy D glucarate => Pyruvate + 2 Hydroxy 3 oxopropanoate | cytosol | 4.1.2.20 | - | -
2 hydroxy 3 oxopropionate reductase  NAD | (R)-Glycerate + Nicotinamide adenine dinucleotide <=> H+ + Nicotinamide adenine dinucleotide - reduced + 2 Hydroxy 3 oxopropanoate | cytosol | 1.1.1, 1.1.1.60 | - | -
Glucarate dehydratase | D-Glucarate => H2O + 5 Dehydro 4 deoxy D glucarate | cytosol | 4.2.1.40 | WP_013134832.1 | -

Subsystem: Carbohydrates and related molecules